Phosphatidylethanolamine biosynthesis in Dictyostelium purpureum

Class: Phospholipid metabolism. Proteins placed by automatic annotation (unreviewed entries).

Sub-pathway: phosphatidylethanolamine from CDP-diacylglycerol
Step 2 of 2: phosphatidylserine decarboxylase (EC 4.1.1.65). Genes: PSD2 (DICPUDRAFT_77743, F0ZHH3)
  a 1,2-diacyl-sn-glycero-3-phospho-L-serine + H(+) = a 1,2-diacyl-sn-glycero-3-phosphoethanolamine + CO2 [RHEA:20828]

Not placed at a step:
Other members. Genes: DICPUDRAFT_96326 (F0Z797), DICPUDRAFT_147678 (F0Z944), DICPUDRAFT_55778 (F0ZNH9)
